Organism: Cucumis melo
Source: MuskmelonCyc enzyme list, placed on PMN pathways by enzyme name (computationally predicted pathway/genome database)

Reactions in order:
1. UDP-α-D-glucose + D-glucopyranose 6-phosphate => α,α-trehalose 6-phosphate + UDP + H+ (EC 2.4.1.15)
   enzyme: trehalose-6-phosphate synthase, encoded by MELO3C013838.2, MELO3C025673.2, MELO3C007197.2, MELO3C012010.2, MELO3C018715.2, MELO3C017104.2, MELO3C002694.2
2. α,α-trehalose 6-phosphate + H2O => α,α-trehalose + phosphate (EC 3.1.3.12)
   enzyme: trehalose-6-phosphate phosphatase, encoded by MELO3C013969.2, MELO3C017588.2, MELO3C007197.2, MELO3C007768.2, MELO3C035085.2, MELO3C011362.2, MELO3C006812.2, MELO3C006984.2

Genes (14): MELO3C013838.2, MELO3C025673.2, MELO3C007197.2, MELO3C012010.2, MELO3C018715.2, MELO3C017104.2, MELO3C002694.2, MELO3C013969.2, MELO3C017588.2, MELO3C007768.2, MELO3C035085.2, MELO3C011362.2, MELO3C006812.2, MELO3C006984.2

The pathway described above is: trehalose biosynthesis I

Identifier: TRESYN-PWY
Synonyms: trehalose biosynthesis
Pathway class: Trehalose Biosynthesis
Linked pathways: α,α-trehalose -> trehalose degradation II (cytosolic)
Evidence in the reference record: experimental

Summary (from the reference record of this pathway):
General Information: α,α-trehalose is a disaccharide widespread among microorganisms and invertebrates [PMID 4377836], where it plays a role in stress protection, particularly with regard to desiccation, freezing, and heat stress [PMID 2256682, 9302019]. Until recently, it was thought that plants did not produce trehalose. However, using GC-MS and NMR analysis, trehalose was shown to be produced in Arabidopsis [PMID 11520870]. In fact, an Arabidopsis mutant with a T-DNA insertion disrupting AtTPS1 is embryo lethal, indicating that trehalose synthesis plays an essential role in plants [PMID 11851922]. The biosynthesis pathway is the same for all species and comprises two steps: the formation of α,α-trehalose 6-phosphate from glucose and glucose 6-phosphate by a trehalose-6-phosphate synthase (TPS) and the conversion of this compound into trehalose by a trehalose-phosphatase (TPP). In Arabidopsis, a large number of genes were shown to be structurally related to both TPSs and TPPs [PMID 11701378], however, only a handful have been shown so far to possess those activities [PMID 11520870].
